# Cardiac muscle contraction - Anolis sagrei ordinatus (Brown anole)
KEGG pathway asao04260
Organism: Anolis sagrei ordinatus (Brown anole) (Eukaryotes > Animals > Reptiles > Squamata)
The steps and any description are KEGG's general ones. This genome's genes are matched to them by orthology.
Class: Organismal Systems > Circulatory system

Interactions and regulation (reference wiring, genes placed by orthology):
  The complex of TRDN + ASPH + RYR2 binds 132767956 [CASQ2].
  Calcium cation binds TNNC1.
  TNNC1 binds TNNI3 and TNNT2.
  TNNI3 binds TNNT2.
  TNNI3 dissociates from ACTC1/132768838 [ACTC1].
  TNNT2 binds TPM1 group (TPM1, TPM3, TPM4, 132766801 [TPM2]).
  TPM1 group binds ACTC1/132768838 [ACTC1].
  ACTC1/132768838 [ACTC1] binds MYL2/MYL3/MYL4.
  Calcium cation dissociates from TNNC1.
  TNNI3 binds ACTC1/132768838 [ACTC1].
  TNNT2 binds TNNC1.
  ACTC1/132768838 [ACTC1] dissociates from MYL2/MYL3/MYL4.

Genes:
  132783100: cytochrome b-c1 complex subunit Rieske, mitochondrial [K00411; EC 7.1.1.8]
  132775191: cytochrome c1, heme protein, mitochondrial [K00413]
  132769306: cytochrome b-c1 complex subunit 1, mitochondrial [K00414]
  132782004: cytochrome b-c1 complex subunit 2, mitochondrial [K00415]
  132773875: cytochrome b-c1 complex subunit 6, mitochondrial [K00416]
  132770160: cytochrome b-c1 complex subunit 7-like [K00417]
  132775001: cytochrome b-c1 complex subunit 7 [K00417]
  132764433: cytochrome b-c1 complex subunit 8 [K00418]
  132783230: cytochrome b-c1 complex subunit 9 [K00419]
  132781091: cytochrome b-c1 complex subunit 10 [K00420]
  ASPH (132774871): aspartyl/asparaginyl beta-hydroxylase isoform X1 [K00476; EC 1.14.11.16]
  132763271: sodium/potassium-transporting ATPase subunit alpha-2-like [K01539; EC 7.2.2.13]
  132764234: sodium/potassium-transporting ATPase subunit alpha-2 [K01539; EC 7.2.2.13]
  132767951: sodium/potassium-transporting ATPase subunit alpha-1 [K01539; EC 7.2.2.13]
  ATP1B4 (132763063): protein ATP1B4 isoform X1 [K01540]
  ATP1B3 (132770637): sodium/potassium-transporting ATPase subunit beta-3 [K01540]
  ATP1B1 (132772046): sodium/potassium-transporting ATPase subunit beta-1 [K01540]
  ATP1B2 (132777526): sodium/potassium-transporting ATPase subunit beta-2 [K01540]
  132772985: cytochrome c oxidase subunit 4 isoform 2, mitochondrial-like [K02263]
  132772986: cytochrome c oxidase subunit 4 isoform 1, mitochondrial-like [K02263]
  132782901: cytochrome c oxidase subunit 4 isoform 1, mitochondrial isoform X1 [K02263]
  132762741: cytochrome c oxidase subunit 5A, mitochondrial [K02264]
  132782779: cytochrome c oxidase subunit 5B, mitochondrial [K02265]
  132777756: cytochrome c oxidase subunit 6A, mitochondrial [K02266]
  132781498: cytochrome c oxidase subunit 6A, mitochondrial [K02266]
  132779370: cytochrome c oxidase subunit 6B1 [K02267]
  132780236: cytochrome c oxidase subunit 6B1 [K02267]
  132775018: cytochrome c oxidase subunit 6C-2 [K02268]
  132760741: cytochrome c oxidase subunit 7A2, mitochondrial [K02270]
  132761472: cytochrome c oxidase subunit 7A-related protein, mitochondrial isoform X1 [K02270]
  132780440: cytochrome c oxidase subunit 7A2, mitochondrial-like [K02270]
  132763111: cytochrome c oxidase subunit 7B, mitochondrial-like [K02271]
  132763234: cytochrome c oxidase subunit 7B, mitochondrial-like [K02271]
  132767129: cytochrome c oxidase subunit 7C, mitochondrial [K02272]
  CACNA1C (132775772): voltage-dependent L-type calcium channel subunit alpha-1C isoform X1 [K04850]
  CACNA1D (132769269): voltage-dependent L-type calcium channel subunit alpha-1D isoform X1 [K04851]
  CACNA1F (132767858): voltage-dependent L-type calcium channel subunit alpha-1F isoform X1 [K04853]
  CACNA1S (132773753): LOW QUALITY PROTEIN: voltage-dependent L-type calcium channel subunit alpha-1S [K04857]
  CACNA2D1 (132776532): voltage-dependent calcium channel subunit alpha-2/delta-1 isoform X1 [K04858]
  CACNA2D2 (132769139): voltage-dependent calcium channel subunit alpha-2/delta-2 isoform X1 [K04859]
  CACNA2D3 (132769275): voltage-dependent calcium channel subunit alpha-2/delta-3 isoform X1 [K04860]
  CACNA2D4 (132775774): voltage-dependent calcium channel subunit alpha-2/delta-4 isoform X1 [K04861]
  CACNB1 (132778293): voltage-dependent L-type calcium channel subunit beta-1 isoform X1 [K04862]
  CACNB2 (132778896): voltage-dependent L-type calcium channel subunit beta-2 isoform X1 [K04863]
  CACNB3 (132768344): voltage-dependent L-type calcium channel subunit beta-3 isoform X1 [K04864]
  CACNB4 (132775750): voltage-dependent L-type calcium channel subunit beta-4 isoform X1 [K04865]
  CACNG1 (132767771): voltage-dependent calcium channel gamma-1 subunit [K04866]
  CACNG2 (132775902): voltage-dependent calcium channel gamma-2 subunit [K04867]
  CACNG3 (132781912): voltage-dependent calcium channel gamma-3 subunit isoform X1 [K04868]
  CACNG4 (132767778): voltage-dependent calcium channel gamma-4 subunit [K04869]
  CACNG5 (132767770): voltage-dependent calcium channel gamma-5 subunit [K04870]
  CACNG6 (132779375): voltage-dependent calcium channel gamma-6 subunit isoform X1 [K04871]
  CACNG7 (132777888): voltage-dependent calcium channel gamma-7 subunit [K04872]
  CACNG8 (132777887): voltage-dependent calcium channel gamma-8 subunit [K04873]
  RYR2 (132761211): ryanodine receptor 2 [K04962]
  SLC9A1 (132780763): sodium\/hydrogen exchanger 1 isoform X1 [K05742]
  SLC8A1 (132761539): sodium\/calcium exchanger 1 isoform X1 [K05849]
  132764410: sodium\/calcium exchanger 1-like [K05849]
  SLC8A3 (132767165): sodium\/calcium exchanger 3 isoform X1 [K05849]
  SLC8A2 (132780191): sodium\/calcium exchanger 2 isoform X1 [K05849]
  ATP2A3 (132763481): sarcoplasmic/endoplasmic reticulum calcium ATPase 3 [K05853; EC 7.2.2.10]
  ATP2A1 (132777963): sarcoplasmic/endoplasmic reticulum calcium ATPase 1 [K05853; EC 7.2.2.10]
  ATP2A2 (132781335): sarcoplasmic/endoplasmic reticulum calcium ATPase 2 isoform X1 [K05853; EC 7.2.2.10]
  TNNC1 (132766684): troponin C, slow skeletal and cardiac muscles [K05865]
  TPM3 (132764102): tropomyosin 3 [K09290]
  MYL2 (132781671): myosin regulatory light chain 2 [K10351]
  TPM1 (132762653): tropomyosin 1 [K10373]
  132766801: tropomyosin beta chain-like [K10374]
  TPM4 (132780948): tropomyosin 4 [K10375]
  SLC9A6 (132762855): sodium\/hydrogen exchanger 6 [K12041]
  SLC9A7 (132771617): sodium\/hydrogen exchanger 7 isoform X1 [K12041]
  TNNI3 (132779383): troponin I, cardiac muscle [K12044]
  TNNT2 (132773326): troponin T, cardiac muscle [K12045]
  ACTC1 (132765534): actin, alpha cardiac muscle 1 [K12314]
  132768838: actin, alpha skeletal muscle B isoform X1 [K12314]
  MYL3 (132779811): myosin light chain 3 [K12749]
  MYL4 (132778294): myosin light chain 4 [K12750]
  132767956: calsequestrin 2 [K23445]
  TRDN (132774764): triadin [K23449]
